Organism: Treponema berlinense. Proteins placed by automatic annotation (unreviewed entries).

Sub-pathway: dimethylallyl diphosphate from (2E)-4-hydroxy-3-methylbutenyl diphosphate
Step 1 of 1: 4-hydroxy-3-methylbut-2-enyl diphosphate reductase (EC 1.17.7.4). Genes: ispH (SAMN02745152_00496, A0A1T4LEG8)
  dimethylallyl diphosphate + 2 oxidized [2Fe-2S]-[ferredoxin] + H2O = (2E)-4-hydroxy-3-methylbut-2-enyl diphosphate + 2 reduced [2Fe-2S]-[ferredoxin] + 2 H(+) [RHEA:24825]
  isopentenyl diphosphate + 2 oxidized [2Fe-2S]-[ferredoxin] + H2O = (2E)-4-hydroxy-3-methylbut-2-enyl diphosphate + 2 reduced [2Fe-2S]-[ferredoxin] + 2 H(+) [RHEA:24488]

Pathway: dimethylallyl diphosphate biosynthesis (isoprenoid biosynthesis) in Treponema berlinense.
